Pyrimidine degradation in Aquisediminimonas profunda DS48-3

Genome GCF_019443285.1 (Alphaproteobacteria); 6 of 7 orthologous groups present.

- SsuD, Pyrimidine monooxygenase RutA (COG2141; EC 1.14.99.46): K0O24_RS05975 (WP_219894963.1, 401 aa), K0O24_RS05980 (WP_219894964.1, 533 aa), K0O24_RS06045 (WP_219894977.1, 390 aa), K0O24_RS06170 (WP_219895002.1, 461 aa), K0O24_RS14025 (WP_219893325.1, 348 aa), K0O24_RS14730 (WP_219893451.1, 408 aa), K0O24_RS14845 (WP_219893474.1, 380 aa), K0O24_RS14910 (WP_246611041.1, 369 aa), K0O24_RS14915 (WP_219893484.1, 384 aa)
  (1) uracil + FMNH2 + NADH + O2 = (Z)-3-ureidoacrylate + FMN + NAD(+) + H2O + H(+). (2) thymine + FMNH2 + NADH + O2 = (Z)-2-methylureidoacrylate + FMN + NAD(+) + H2O + H(+)
- PncA, Ureidoacrylate amidohydrolase (COG1335; EC 3.5.1.110): K0O24_RS02180 (WP_219894200.1, 193 aa), K0O24_RS15440 (WP_219893580.1, 209 aa)
  (1) (Z)-3-ureidoacrylate + H2O + H(+) = (Z)-3-aminoacrylate + NH4(+) + CO2. (2) (Z)-2-methylureidoacrylate + H2O + H(+) = (Z)-2-methylaminoacrylate + NH4(+) + CO2
- RidA, Enamine deaminase RidA (COG0251; EC 3.5.99.10): K0O24_RS00320 (WP_219893873.1, 127 aa), K0O24_RS02305 (WP_219894224.1, 134 aa), K0O24_RS04115 (WP_219895460.1, 160 aa)
  (1) 2-iminobutanoate + H2O = 2-oxobutanoate + NH4(+). (2) 2-iminopropanoate + H2O = pyruvate + NH4(+)
- NfnB, Malonic semialdehyde reductase (COG0778; EC 1.1.1.298): K0O24_RS01685 (WP_219894109.1, 196 aa), K0O24_RS06120 (WP_219894992.1, 226 aa), K0O24_RS08165 (WP_219895335.1, 221 aa), K0O24_RS09200 (WP_246611192.1, 199 aa), K0O24_RS10955 (WP_219892794.1, 223 aa), K0O24_RS13420 (WP_219893224.1, 221 aa), K0O24_RS16220 (WP_219893725.1, 197 aa)
  3-hydroxypropanoate + NADP(+) = 3-oxopropanoate + NADPH + H(+)
- YdfG, 3-hydroxy acid dehydrogenase (COG4221; 1.1.1.298;EC 1.1.1.381): K0O24_RS01430 (WP_246611091.1, 277 aa), K0O24_RS07840 (WP_219895277.1, 269 aa), K0O24_RS08415 (WP_219895383.1, 251 aa)
  3-hydroxypropanoate + NADP(+) = 3-oxopropanoate + NADPH + H(+); L-allo-threonine + NADP(+) = aminoacetone + CO2 + NADPH
- RutF, NADH-flavin reductase (COG1853; EC 1.5.1.42): K0O24_RS06180 (WP_219895004.1, 169 aa), K0O24_RS14655 (WP_219893436.1, 166 aa), K0O24_RS14865 (WP_246611037.1, 161 aa)
  FMNH2 + NAD(+) = FMN + NADH + 2 H(+)
Not found in this genome: UraA (COG2233)
